# Lipid metabolism > glycerolipid biosynthesis > triacylglycerol

Organism: Carica papaya
Source: MapMan bin assignment (PLAZA 5.0)

Lipid metabolism > glycerolipid biosynthesis > triacylglycerol > acyl-CoA:diacylglycerol acyltransferase activities (5):
Cpa.g.sc737.2, Cpa.g.sc146.13, Cpa.g.sc737.3, Cpa.g.sc6.373, Cpa.g.sc57.12

Lipid metabolism > glycerolipid biosynthesis > triacylglycerol > phospholipid:diacylglycerol acyltransferase activities (3):
Cpa.g.sc1971.1 Cpa.g.sc25.98 Cpa.g.sc28.93

Identifier: 5.2.3
Parent bin: Lipid metabolism > glycerolipid biosynthesis
Child terms with annotated genes: Lipid metabolism > glycerolipid biosynthesis > triacylglycerol > acyl-CoA:diacylglycerol acyltransferase activities (5); Lipid metabolism > glycerolipid biosynthesis > triacylglycerol > phospholipid:diacylglycerol acyltransferase activities (3)
